Exchange and demand reactions in Candidatus Tachikawaea gelatinosa
Subsystem of KBase model GCF_000828815.1, a genome-scale metabolic model of Candidatus Tachikawaea gelatinosa. It holds 36 reactions.

Boundary reactions, extracellular space, leaves the system: CO2; Succinate; Thiamin; L-Aspartate; Salicin; Sorbitol; Dulcose; D-Mannose; D-Mannitol; Sucrose; Maltose; Ursin; 4-Hydroxy-benzylalcohol; GLUM; PPi; TRHL; N-Acetyl-D-glucosamine; D-Fructose.

Boundary reactions, extracellular space, both ways: Co2+; Mg; Cl-; Mn2+; Zn2+; fe3; D-Glucose; NH3; Phosphate; Ca2+; K+; O2; H+; H2O; Cu2+; Sulfate.

Boundary reactions, cytosol, leaves the system: S-Adenosyl-4-methylthio-2-oxobutanoate; Biomass.